Organism: Dioscorea rotundata

Inferred computationally, by protein orthology, from the curated rice pathway; names of forms and residue numbers follow that pathway's proteins.

Steps (the source gives no order):

Step 1. Formation of L-Gln from L-Glu in cytosol
Inputs: NH3 + ATP + L-Glu
Outputs: ADP + L-Gln + Pi
Takes place in: cytosol
Enzyme or catalyst: Homologues of glutamate-ammonia ligase, glutamine synthetase activity (EC 6.3.1.2)
Where:
  L-Glu = L-glutamate(1-)
  L-Gln = L-glutamine zwitterion
  Homologues of glutamate-ammonia ligase = any of LOC120282204, LOC120262093, LOC120263970
Leads on, in another pathway, to: L-glutamine+2-oxaloglutarate+ 2 reduced ferredoxins->2 L-glutamate+2 oxidized ferredoxins

Step 2. Formation of L-Gln from L-Glu in plastid
Inputs: ATP + L-Glu + NH3
Outputs: ADP + L-Gln + Pi
Takes place in: plastid stroma
Enzyme or catalyst: LOC120265448, glutamine synthetase activity (EC 6.3.1.2)
Leads on, in another pathway, to: Conversion of L-Gln to L-Glu catalyzed by Fd-GOGAT

Genes (4): LOC120262093, LOC120263970, LOC120265448, LOC120282204

Name of the pathway: Glutamine biosynthesis I
Plant Reactome R-DRO-1119293; GO: L-glutamine biosynthetic process (GO:1901704)

Part of: Amino acid biosynthesis